One subsystem of EMBL GEMs Aequorivita viscosa CGMCC 1 11023, a genome-scale metabolic model of Aequorivita viscosa CGMCC 1 11023: 10 reactions and 8 genes.
The model file names no subsystems; reactions are grouped by the subsystem or pathway that their identifiers have in BiGG, VMH, KEGG or MetaCyc, so a group may be only a fragment of its pathway.

- L-Aspartate + ATP <=> 4-Phospho-L-aspartate + ADP in the cytosol. Aspartate kinase (EC 2.7.2.4), encoded by WP_073215194.1 or WP_073217827.1.
- L-Aspartate 4-semialdehyde + NADP+ + Phosphate <=> 4-Phospho-L-aspartate + H+ + NADPH in the cytosol. Aspartate-semialdehyde dehydrogenase (EC 1.2.1.11), encoded by WP_073215680.1.
- L-Allo-threonine + NADP+ <=> L-2-Amino-3-oxobutanoate + H+ + NADPH in the cytosol. L-allo-threonine dehydrogenase (EC 1.1.1.381), encoded by WP_073217850.1.
- L-Homoserine + NADP+ <=> L-Aspartate 4-semialdehyde + H+ + NADPH in the cytosol. Homoserine dehydrogenase (NADPH) (EC 1.1.1.3), encoded by WP_073215194.1.
- L-Aspartate 4-semialdehyde + Pyruvate => 2,3-Dihydrodipicolinate + H+ + 2 H2O in the cytosol. Dihydrodipicolinate synthase, encoded by WP_073218844.1.
- 2,3-Dihydrodipicolinate + H+ + NADPH => NADP+ + 2,3,4,5-Tetrahydrodipicolinate in the cytosol. Dihydrodipicolinate reductase (NADPH) (EC 1.3.1.26), encoded by WP_073220301.1.
- H2O + Succinyl-CoA + 2,3,4,5-Tetrahydrodipicolinate => CoA + N-Succinyl-2-L-amino-6-oxoheptanedioate in the cytosol. Tetrahydrodipicolinate succinylase (EC 2.3.1.117), encoded by WP_073220255.1.
- 2-Oxoglutarate + N-Succinyl-LL-2,6-diaminoheptanedioate <=> L-Glutamate + N-Succinyl-2-L-amino-6-oxoheptanedioate in the cytosol. Succinyldiaminopimelate transaminase (EC 2.6.1.17), no gene assigned.
- H2O + N-Succinyl-LL-2,6-diaminoheptanedioate => LL-2,6-Diaminoheptanedioate + Succinate in the cytosol. Succinyl-diaminopimelate desuccinylase (EC 3.5.1.18), no gene assigned.
- LL-2,6-Diaminoheptanedioate <=> Meso-2,6-Diaminoheptanedioate in the cytosol. Diaminopimelate epimerase (EC 5.1.1.7), encoded by WP_073220358.1.

Genes: WP_073215680.1, WP_073215194.1, WP_073217827.1, WP_073217850.1, WP_073220358.1, WP_073220301.1, WP_073218844.1, WP_073220255.1

Subsystem: Threonine and Lysine Metabolism